Pathway: Mycolic acid biosynthesis - Desulfosporosinus meridiei
KEGG pathway dmi00074
Organism: Desulfosporosinus meridiei (Prokaryotes > Bacteria > Clostridia > Desulfosporosinus)
Derived from the reference map by orthology, which does not show that the pathway is active here.
Class: Metabolism > Lipid metabolism

Reactions
* Malonyl-CoA + Acyl-carrier protein => Malonyl-[acyl-carrier protein]. Malonyl-CoA + Acyl-carrier protein <=> CoA + Malonyl-[acyl-carrier protein] (R01626, EC 2.3.1.39). Catalysed by [acyl-carrier-protein] S-malonyltransferase: Desmer_3746.
* Apo-[acyl-carrier protein] => Acyl-carrier protein. CoA + Apo-[acyl-carrier protein] <=> Adenosine 3',5'-bisphosphate + Acyl-carrier protein (R01625, EC 2.7.8.7). Catalysed by holo-[acyl-carrier protein] synthase: Desmer_0616.

Other genes on the map
* Desmer_1144: acyl carrier protein [K02078]
* Desmer_2110: acyl carrier protein [K02078]
* Desmer_2394: acyl carrier protein [K02078]
* Desmer_3744: acyl carrier protein [K02078]
* Desmer_4403: acyl carrier protein [K02078]
